Cobalamine/B12 biosynthesis in Psychromicrobium lacuslunae IHBB 11108

Genome GCF_000950575.1 (Actinomycetota); 2 of 24 orthologous groups present.

- CysG, Uroporphyrinogen-III C-methyltransferase (COG0007; EC 2.1.1.107): UM93_RS10670 (WP_045075501.1, 414 aa)
- SirB, Sirohydrochlorin ferrochelatase (COG2138; EC 4.99.1.3): UM93_RS10740 (WP_045075513.1, 238 aa)
Not found in this genome: CobF (COG2243), CobJ (COG1010), CobM (COG2875), CobK (COG2099), CobL (COG2241), CobL (COG2242), CobH (COG2082), CobB (COG1797), CobN (COG1429), CobT2 (COG4547), BtuR (COG2109), PduO (COG2096), CobQ (COG1492), CbiB (COG1270), CobY (COG2266), CobU (COG2087), CobS (COG0368), CbiK (COG4822), CbiG (COG2073), CbiD (COG1903), CobT (COG2038), CbiZ (COG1865)
